Pyrimidine synthesis in Gordonibacter pamelaeae ERR2221155
Subsystem of AGORA2 Gordonibacter pamelaeae ERR2221155, a genome-scale metabolic model of Gordonibacter pamelaeae ERR2221155, version 2.01. It holds 10 reactions and 15 genes.
Reactions are grouped by the subsystem they have in other AGORA2 strains.

1. Carbamoyl-Phosphate Synthase (Glutamine-Hydrolysing) (CBPS), EC 6.3.5.5
   2 ATP + L-glutamine + H2O + Bicarbonate => 2 ADP + Carbamoyl phosphate + L-glutamate + 2 H+ + phosphate  (cytoplasm)
   Genes: ERR2221155.contigs.RAST.CDS.2664 and ERR2221155.contigs.RAST.CDS.2663
   Rhea 18636; KEGG R00575; MetaNetX MNXR96485

2. aspartate carbamoyltransferase (ASPCT), EC 2.1.3.2
   L-aspartate + Carbamoyl phosphate => N-Carbamoyl-L-aspartate + H+ + phosphate  (cytoplasm)
   Genes: ERR2221155.contigs.RAST.CDS.2010 or ERR2221155.contigs.RAST.CDS.2013
   Rhea 20016; KEGG R01397; MetaNetX MNXR96080

3. Dihydroorotase (DHORTS), EC 3.5.2.3
   (S)-dihydroorotate + H2O <=> N-Carbamoyl-L-aspartate + H+  (cytoplasm)
   Genes: ERR2221155.contigs.RAST.CDS.2011 or ERR2221155.contigs.RAST.CDS.2012
   Rhea 24299; KEGG R01993; MetaNetX MNXR97428

4. CTP Synthase (Glutamine) (CTPS2), EC 6.3.4.2
   ATP + L-glutamine + H2O + UTP => ADP + CTP + L-glutamate + 2 H+ + phosphate  (cytoplasm)
   Genes: ERR2221155.contigs.RAST.CDS.2474
   Rhea 26429; KEGG R00573; MetaNetX MNXR96945

5. dihydoorotic acid dehydrogenase (quinone8) (DHORD2), EC 1.3.5.2
   (S)-dihydroorotate + Ubiquinone-8 => Orotate + Ubiquinol-8  (cytoplasm)
   Genes: ERR2221155.contigs.RAST.CDS.2674 and ERR2221155.contigs.RAST.CDS.2675
   MetaNetX MNXR68704

6. Orotidine-5-phosphate pyrophosphate phosphoribosyltransferase (OROTPT), EC 2.4.2.10
   Orotate + 5-Phospho-alpha-D-ribose 1-diphosphate => Orotidine 5-phosphate + Diphosphate  (cytoplasm)
   Genes: ERR2221155.contigs.RAST.CDS.1452
   MetaNetX MNXR69599

7. Orotidine-5-Phosphate Decarboxylase (OMPDC), EC 4.1.1.23
   H+ + Orotidine 5-phosphate => CO2 + UMP  (cytoplasm)
   Genes: ERR2221155.contigs.RAST.CDS.2676
   Rhea 11599; KEGG R00965; MetaNetX MNXR102190

8. dihydroorotic acid (menaquinone-8) (DHORD5), EC 1.3.5.2
   (S)-dihydroorotate + Menaquinone 8 => Menaquinol 8 + Orotate  (cytoplasm)
   Genes: ERR2221155.contigs.RAST.CDS.2675 and ERR2221155.contigs.RAST.CDS.2674
   MetaNetX MNXR26702

9. thymidine kinase GTPThymidine (TMDK2), EC 2.7.1.21
   GTP + Thymidine => dTMP + GDP + H+  (cytoplasm)

10. yUMP synthetase (YUMPS), EC 4.2.1.70
   alpha-D-Ribose 5-phosphate + uracil <=> H2O + Pseudouridine 5-phosphate  (cytoplasm)
   Genes: (ERR2221155.contigs.RAST.CDS.2447 and ERR2221155.contigs.RAST.CDS.2157) or unknown genes and ERR2221155.contigs.RAST.CDS.38 and unknown gene and ERR2221155.contigs.RAST.CDS.2290)
   MetaNetX MNXR70083

Genes: ERR2221155.contigs.RAST.CDS.2010, ERR2221155.contigs.RAST.CDS.2013, ERR2221155.contigs.RAST.CDS.2664, ERR2221155.contigs.RAST.CDS.2663, ERR2221155.contigs.RAST.CDS.2474, ERR2221155.contigs.RAST.CDS.2674, ERR2221155.contigs.RAST.CDS.2675, ERR2221155.contigs.RAST.CDS.2011, ERR2221155.contigs.RAST.CDS.2012, ERR2221155.contigs.RAST.CDS.2676, ERR2221155.contigs.RAST.CDS.1452, ERR2221155.contigs.RAST.CDS.2447, ERR2221155.contigs.RAST.CDS.2157, ERR2221155.contigs.RAST.CDS.38, ERR2221155.contigs.RAST.CDS.2290